Methylglyoxal degradation in Celeribacter marinus

Class: Secondary metabolite metabolism. Proteins placed by automatic annotation (unreviewed entries).

Sub-pathway: (R)-lactate from methylglyoxal
Step 2 of 2: hydroxyacylglutathione hydrolase (EC 3.1.2.6). Genes: gloB (IMCC12053_1139, A0A0N9ZH09)
  an S-(2-hydroxyacyl)glutathione + H2O = a 2-hydroxy carboxylate + glutathione + H(+) [RHEA:21864]
